Plant polysaccharide degradation in Escherichia coli FDAARGOS 170
Subsystem of AGORA2 Escherichia coli FDAARGOS 170, a genome-scale metabolic model of Escherichia coli FDAARGOS 170, version 2.01. It holds 3 reactions and 1 gene.

1. a-galactosidase (melibiose) (GALS3), EC 3.2.1.22
   H2O + Melibiose → D-Galactose + D-glucose  (cytosol)
   Genes: Escherichia_coli_FDAARGOS_170__.RAST.CDS.5053

2. a-galactosidase (stachyose) (STYSGH), EC 3.2.1.22
   H2O + Stachyose ⇌ D-Galactose + Raffinose  (cytosol)
   Genes: Escherichia_coli_FDAARGOS_170__.RAST.CDS.5053

3. Raffinose galactohydrolase (RAFGH), EC 3.2.1.22
   H2O + Raffinose → D-Galactose + Sucrose  (cytosol)
   Genes: Escherichia_coli_FDAARGOS_170__.RAST.CDS.5053